Phosphatidylethanolamine biosynthesis in Thiorhodovibrio frisius

Class: Phospholipid metabolism. Proteins placed by automatic annotation (unreviewed entries).

Sub-pathway: phosphatidylethanolamine from CDP-diacylglycerol
Step 2 of 2: phosphatidylserine decarboxylase (EC 4.1.1.65). Genes: psd (Thi970DRAFT_04300, H8Z5Z6)
  a 1,2-diacyl-sn-glycero-3-phospho-L-serine + H(+) = a 1,2-diacyl-sn-glycero-3-phosphoethanolamine + CO2 [RHEA:20828]
